Hepatitis C and hepatocellular carcinoma
Organism: Danio rerio. WikiPathways WP3646.
This pathway was inferred from Homo sapiens pathway WP3646.gpml (WP3646_r142011) with a 88.0% conversion rate.
Classified as: disease pathway; hepatocellular carcinoma

Pathway model based on hub miRNAs and their putative targets from network analysis.
* From a set of differentially expressed genes in both chronic HCV (hepatitis C virus) and HCC (hepatocellular carcinoma) samples, a protein-protein network was constructed using STRING and GeneMANIA.
* After topological analysis and network visualization in Cytoscape, the top hub genes were identified.
* miRNAs related to hub genes were identified using miRTarBase server and combined with the PPI network to constructed a miRNA-Hubgene network.

Based on Figure 4 from Poortahmasebi et al, How Hepatitis C Virus Leads to Hepatocellular Carcinoma: A Network-Based Study. 

Proteins on this pathway have targeted assays available via the CPTAC Assay Portal.

How the pathway is wired (the order is not curated; it follows the arrows of the diagram):
1. dre-mir-34a (mir34a) inhibits (lef1, hnf1a)
2. (lef1, hnf1a) leads to birc5a
3. (lef1, hnf1a) leads to (ccnd1, mycb, jun)
4. birc5a inhibits casp9
5. casp9 leads to [Apoptosis]
6. (ccnd1, mycb, jun) leads to [Cell proliferation]
7. MIR744 inhibits frzb
8. frzb -- [WNT signaling]
9. [WNT signaling] leads to (lef1, hnf1a) (dashed line)
10. dre-mir-155 (mir155) inhibits podxl
11. podxl leads to mmp13a (mmp13a.1)
12. podxl -- [MAPK signaling]
13. podxl leads to [Cell proliferation]
14. mmp13a (mmp13a.1) leads to [Angiogenesis]
15. [MAPK signaling] leads to mapk3 (dashed line)
16. mapk3 leads to mycb
17. mycb leads to [Cell proliferation]
18. dre-mir-34a (mir34a) inhibits myofl
19. myofl leads to vegfaa
20. vegfaa leads to [Angiogenesis]
21. (dre-mir-34a (mir34a), dre-mir-155 (mir155)) inhibits rrm2
22. rrm2 leads to [Cell cycle progression]
23. dre-mir-34a (mir34a) inhibits birc2
24. birc2 inhibits (casp3b, casp9, casp7)
25. (casp3b, casp9, casp7) leads to [Apoptosis]
26. dre-mir-155 (mir155) inhibits IL6
27. dre-mir-155 (mir155) inhibits IL8
28. dre-mir-155 (mir155) inhibits col4a2
29. IL6 leads to il11ra
30. il11ra leads to jak1
31. jak1 leads to stat3
32. jak1 leads to LO018430.2
33. stat3 leads to hif1ab
34. hif1ab leads to vegfaa
35. LO018430.2 leads to E2F2
36. LO018430.2 inhibits cdkn1a
37. LO018430.2 leads to BRCA1
38. LO018430.2 leads to ptpn11a
39. E2F2 leads to rrm2
40. cdkn1a leads to [Apoptosis]
41. BRCA1 leads to [DNA repair]
42. ptpn11a leads to grb2a
43. grb2a leads to sos1
44. sos1 -- [MAPK signaling]
45. [MAPK signaling] leads to bcl2l1 (dashed line)
46. [MAPK signaling] leads to (ccnd1, mycb) (dashed line)
47. bcl2l1 inhibits [Apoptosis]
48. (ccnd1, mycb) leads to [Cell proliferation]
49. IL8 leads to cxcr2
50. cxcr2 -- [PI3K signaling]
51. [PI3K signaling] leads to LO018430.2 (dashed line)
52. col4a2 leads to Cell migration
53. col4a2 -- [NFKB1 signaling]
54. [NFKB1 signaling] leads to nfkb1 (dashed line)
55. nfkb1 leads to (ccnd1, birc2, bcl2l1)
56. nfkb1 leads to (ptgs2a, nos2b)
57. (ccnd1, birc2, bcl2l1) inhibits [Apoptosis]
58. (ptgs2a, nos2b) leads to [Angiogenesis]
59. (dre-mir-24-1 (mir24-1), MIR24-2) inhibits BRCA1
60. (dre-mir-92a-2 (mir92a-2), dre-mir-92b (mir92b)) inhibits uchl1
61. uchl1 leads to tp53
62. tp53 leads to [Apoptosis]
63. dre-mir-34a (mir34a) inhibits cd44b
64. cd44b leads to cttn
65. cd44b leads to vav2
66. cttn -- [MAPK signaling]
67. [MAPK signaling] leads to Cell growth and survival (dashed line)
68. vav2 leads to rac1a
69. vav2 leads to mapk8a
70. rac1a -- [Cytoskeleton activation]
71. [Cytoskeleton activation] leads to Cell growth and survival (dashed line)
72. mapk8a leads to jun
73. jun leads to (vegfaa, ccnd1, IL8, mmp13a (mmp13a.1))
74. (vegfaa, ccnd1, IL8, mmp13a (mmp13a.1)) leads to ([Cell migration], [Angiogenesis], [Cell proliferation]) (dashed line)
75. (dre-mir-24-1 (mir24-1), MIR24-2, MIR744) inhibits tgfb1a
76. tgfb1a leads to tgfbr1a
77. tgfbr1a -- [MAPK signaling]
78. tgfbr1a leads to (smad3a, smad4a)
79. [MAPK signaling] leads to mapk14b (dashed line)
80. mapk14b leads to [Apoptosis]
81. (smad3a, smad4a) leads to (faslg, cdkn1a)
82. (smad3a, smad4a) inhibits mycb
83. (faslg, cdkn1a) leads to [Apoptosis]
84. dre-mir-155 (mir155) inhibits jun

Members (53): birc2, mapk14b, rrm2, vegfaa, faslg, col4a2, rac1a, bcl2l1, cxcr2, birc5a, mir34a, vav2, stat3, podxl, ptpn11a, uchl1, mapk3, ccnd1, frzb, tp53, jak1, mmp13a.1, nfkb1, LO018430.2, myofl, il11ra, lef1, cd44b, il6, sos1, casp9, tgfb1a, cttn, smad3a, ptgs2a, e2f2, grb2a, hif1ab, mycb, casp3b, cdkn1a, hnf1a, jun, casp7, mir155, mir24-1, mir24-2, mir92a-2, mir92b, nos2b, mapk8a, smad4a, tgfbr1a

Linked pathways: Angiogenesis; WNT signaling; PI3K signaling; Cell cycle progression; NFKB1 signaling; Cell proliferation; MAPK signaling; DNA repair; Cytoskeleton activation; Cell migration; Apoptosis
References:
- Poortahmasebi V et al. (2016) How Hepatitis C Virus Leads to Hepatocellular Carcinoma: A Network-Based Study. Hepat Mon. PMID 27148389